Pathway: Starch and sucrose metabolism - Lichenostomus cassidix (helmeted honeyeater)
KEGG pathway lcai00500
Organism: Lichenostomus cassidix (helmeted honeyeater)
Derived from the reference map by orthology, which does not show that the pathway is active here.
Only part of this genome's gene assignments is listed here.
Class: Metabolism > Carbohydrate metabolism

## Reactions
- D-Glucose 1-phosphate <=> D-Glucose 6-phosphate (R08639, EC 5.4.2.2). Catalysed by phosphoglucomutase: PGM1 (146433619).
- D-Glucose => D-Glucose 6-phosphate. ATP + D-Glucose <=> ADP + D-Glucose 6-phosphate (R00299, EC 2.7.1.1). Catalysed by hexokinase: LOC146428116 (146428116), HK3 (146431352), LOC146435609 (146435609), HK1 (146435610).
- D-Glucose 6-phosphate => D-Glucose. D-Glucose 6-phosphate + H2O <=> D-Glucose + Orthophosphate (R00303, EC 3.1.3.9). Catalysed by glucose-6-phosphatase: G6PC1 (146426543), G6PC3 (146426785), G6PC2 (146434689).
- D-Glucose 1-phosphate => alpha-D-Glucose 1,6-bisphosphate. 3-Phospho-D-glyceroyl phosphate + D-Glucose 1-phosphate <=> 3-Phospho-D-glycerate + alpha-D-Glucose 1,6-bisphosphate (R01660, EC 2.7.1.106). Catalysed by glucose-1,6-bisphosphate synthase: PGM2L1 (146445617).
- Maltose => D-Glucose. Maltose + H2O <=> 2 D-Glucose (R00028, EC 3.2.1.20). Catalysed by neutral alpha-glucosidase C: GANC (146436359).
- UDP-glucose => D-Glucose 1-phosphate. UDP-glucose + H2O <=> UMP + D-Glucose 1-phosphate (R00287, EC 3.6.1.9). Catalysed by ectonucleotide pyrophosphatase/phosphodiesterase family member 1/3: LOC146439802 (146439802), LOC146439803 (146439803).
- Sucrose => D-Glucose + D-Fructose. Sucrose + H2O <=> D-Fructose + D-Glucose (R00801, EC 3.2.1.20). Catalysed by neutral alpha-glucosidase C: GANC.
- D-Fructose => D-Fructose 6-phosphate. ATP + D-Fructose <=> ADP + D-Fructose 6-phosphate (R00760, EC 2.7.1.1). Catalysed by hexokinase: LOC146428116, HK3, LOC146435609, HK1.
